Pathway: Phenylalanine, tyrosine and tryptophan biosynthesis - Petrocella atlantisensis
KEGG pathway cbar00400
Organism: Petrocella atlantisensis (Prokaryotes > Bacteria > Clostridia > Petrocella)
Derived from the reference map by orthology, which does not show that the pathway is active here.
Class: Metabolism > Amino acid metabolism

Shikimate pathway, phosphoenolpyruvate + erythrose-4P => chorismate (module M00022, complete in this genome):
(1) Phosphoenolpyruvate + D-Erythrose 4-phosphate => 2-Dehydro-3-deoxy-D-arabino-heptonate 7-phosphate. Phosphoenolpyruvate + D-Erythrose 4-phosphate + H2O <=> 2-Dehydro-3-deoxy-D-arabino-heptonate 7-phosphate + Orthophosphate (R01826, EC 2.5.1.54). Catalysed by 3-deoxy-7-phosphoheptulonate synthase: PATL70BA_0925; 3-deoxy-7-phosphoheptulonate synthase: aroF (PATL70BA_2110).
(2) 2-Dehydro-3-deoxy-D-arabino-heptonate 7-phosphate => 3-Dehydroquinate. 2-Dehydro-3-deoxy-D-arabino-heptonate 7-phosphate <=> 3-Dehydroquinate + Orthophosphate (R03083, EC 4.2.3.4). Catalysed by 3-dehydroquinate synthase: aroB (PATL70BA_0136).
(3) 3-Dehydroquinate <=> 3-Dehydroshikimate. 3-Dehydroquinate <=> 3-Dehydroshikimate + H2O (R03084, EC 4.2.1.10). Catalysed by 3-dehydroquinate dehydratase II: yqhS (PATL70BA_3446).
(4) 3-Dehydroshikimate <=> Shikimate. Shikimate + NADP+ <=> 3-Dehydroshikimate + NADPH + H+ (R02413, EC 1.1.1.25). Catalysed by shikimate dehydrogenase: aroE (PATL70BA_3444).
(5) Shikimate => Shikimate 3-phosphate. ATP + Shikimate <=> ADP + Shikimate 3-phosphate (R02412, EC 2.7.1.71). Catalysed by shikimate kinase: aroK (PATL70BA_1118), aroK (PATL70BA_3445).
(6) Shikimate 3-phosphate <=> 5-O-(1-Carboxyvinyl)-3-phosphoshikimate. Phosphoenolpyruvate + Shikimate 3-phosphate <=> Orthophosphate + 5-O-(1-Carboxyvinyl)-3-phosphoshikimate (R03460, EC 2.5.1.19). Catalysed by 3-phosphoshikimate 1-carboxyvinyltransferase: aroA (PATL70BA_3122).
(7) 5-O-(1-Carboxyvinyl)-3-phosphoshikimate => Chorismate. 5-O-(1-Carboxyvinyl)-3-phosphoshikimate <=> Chorismate + Orthophosphate (R01714, EC 4.2.3.5). Catalysed by chorismate synthase: aroC (PATL70BA_3008).

Tryptophan biosynthesis, chorismate => tryptophan (module M00023, complete in this genome):
(1) Chorismate => Anthranilate. Chorismate + Ammonia <=> Anthranilate + Pyruvate + H2O (R00985, EC 4.1.3.27). Catalysed by anthranilate synthase component I: trpE (PATL70BA_1812); anthranilate synthase component II: pabA (PATL70BA_1811). Alternatively: Chorismate + L-Glutamine <=> Anthranilate + Pyruvate + L-Glutamate (R00986, EC 4.1.3.27). Catalysed by anthranilate synthase component I: trpE; anthranilate synthase component II: pabA.
(2) Anthranilate <=> N-(5-Phospho-D-ribosyl)anthranilate. N-(5-Phospho-D-ribosyl)anthranilate + Diphosphate <=> Anthranilate + 5-Phospho-alpha-D-ribose 1-diphosphate (R01073, EC 2.4.2.18). Catalysed by anthranilate phosphoribosyltransferase: trpD (PATL70BA_1810).
(3) N-(5-Phospho-D-ribosyl)anthranilate <=> 1-(2-Carboxyphenylamino)-1-deoxy-D-ribulose 5-phosphate (R03509, EC 5.3.1.24). Catalysed by phosphoribosylanthranilate isomerase: trpF (PATL70BA_1808).
(4) 1-(2-Carboxyphenylamino)-1-deoxy-D-ribulose 5-phosphate <=> Indoleglycerol phosphate. 1-(2-Carboxyphenylamino)-1-deoxy-D-ribulose 5-phosphate <=> Indoleglycerol phosphate + CO2 + H2O (R03508, EC 4.1.1.48). Catalysed by indole-3-glycerol phosphate synthase: trpC (PATL70BA_1809).
(5) Indoleglycerol phosphate <=> L-Tryptophan. L-Serine + Indoleglycerol phosphate <=> L-Tryptophan + D-Glyceraldehyde 3-phosphate + H2O (R02722, EC 4.2.1.20). Catalysed by tryptophan synthase alpha chain: trpA (PATL70BA_1806); tryptophan synthase beta chain: trpB (PATL70BA_0717), trpB (PATL70BA_1807).

Phenylalanine biosynthesis, chorismate => phenylpyruvate => phenylalanine (module M00024, partly present):
(1) Chorismate <=> Prephenate (R01715, EC 5.4.99.5). Catalysed by chorismate mutase: aroH (PATL70BA_0279); chorismate mutase: PATL70BA_1012.
(2) Prephenate => Phenylpyruvate. Prephenate <=> Phenylpyruvate + H2O + CO2 (R01373, EC 4.2.1.51). Catalysed by prephenate dehydratase: PATL70BA_2767.
(3) Phenylpyruvate <=> L-Phenylalanine. L-Phenylalanine + 2-Oxoglutarate <=> Phenylpyruvate + L-Glutamate (R00694, EC 2.6.1.9). Catalysed by histidinol-phosphate aminotransferase: hisC (PATL70BA_0099), hisC (PATL70BA_3124).

Tyrosine biosynthesis, chorismate => HPP => tyrosine (module M00025, partly present):
(1) Chorismate <=> Prephenate. Reaction R01715 (aroH, PATL70BA_1012), as in step 1 of module M00024.
(2) Prephenate <=> 3-(4-Hydroxyphenyl)pyruvate. Prephenate + NAD+ <=> 3-(4-Hydroxyphenyl)pyruvate + CO2 + NADH + H+ (R01728, EC 1.3.1.12). Catalysed by prephenate dehydrogenase: tyrA (PATL70BA_3123).
(3) 3-(4-Hydroxyphenyl)pyruvate <=> L-Tyrosine. L-Tyrosine + 2-Oxoglutarate <=> 3-(4-Hydroxyphenyl)pyruvate + L-Glutamate (R00734, EC 2.6.1.9). Catalysed by histidinol-phosphate aminotransferase: hisC.

Further reactions:
L-Arogenate => L-Phenylalanine. L-Arogenate <=> L-Phenylalanine + H2O + CO2 (R00691, EC 4.2.1.51). Catalysed by prephenate dehydratase: PATL70BA_2767.
Indoleglycerol phosphate <=> Indole. Indoleglycerol phosphate <=> Indole + D-Glyceraldehyde 3-phosphate (R02340, EC 4.2.1.20). Catalysed by tryptophan synthase alpha chain: trpA; tryptophan synthase beta chain: trpB.
Indole => L-Tryptophan. L-Serine + Indole <=> L-Tryptophan + H2O (R00674, EC 4.2.1.20). Catalysed by tryptophan synthase alpha chain: trpA; tryptophan synthase beta chain: trpB.

Modules complete in this genome:
Shikimate pathway, phosphoenolpyruvate + erythrose-4P => chorismate (M00022)
Tryptophan biosynthesis, chorismate => tryptophan (M00023)
